Aminosugar metabolism in Streptococcus timonensis CSUR P2915
Subsystem of AGORA2 Streptococcus timonensis CSUR P2915, a genome-scale metabolic model of Streptococcus timonensis CSUR P2915, version 2.01. It holds 15 reactions and 14 genes.

reaction | equation | compartment | EC | gene rule | PMID
ACNML: N-Acetylneuraminate lyase | N-acetylneuraminate -> N-acetyl-D-mannosamine + Pyruvate | cytosol | 4.1.3.3 | BQ2679_RS02540 | -
AMANK: N-Acetyl-D-Mannosamine Kinase | N-acetyl-D-mannosamine + ATP -> N-acetyl-D-mannosamine 6-phosphate(2-) + ADP + H+ | cytosol | 2.7.1.60 | BQ2679_RS02545 or BQ2679_RS00690 | -
AMANAPEr: N-acetylmannosamine 6-phosphate epimerase | N-acetyl-D-mannosamine 6-phosphate(2-) <-> N-acetyl-D-glucosamine 6-phosphate(2-) | cytosol | 5.1.3.9 | BQ2679_RS02510 | -
AGDC: N-Acetylglucosamine-6-Phosphate Deacetylase | N-acetyl-D-glucosamine 6-phosphate(2-) + H2O -> Acetate + D-Glucosamine 6-phosphate | cytosol | 3.5.1.25 | BQ2679_RS03270 | -
G6PDA: Glucosamine-6-Phosphate Deaminase | D-Glucosamine 6-phosphate + H2O -> D-Fructose 6-phosphate + Ammonium | cytosol | 3.5.99.6 | BQ2679_RS05340 | -
GF6PTA: Glutamine-Fructose-6-Phosphate Transaminase | D-Fructose 6-phosphate + L-glutamine -> D-Glucosamine 6-phosphate + L-glutamate | cytosol | 2.6.1.16 | BQ2679_RS02920 | -
AGDC2: N-acetylgalactosamine-6-phosphate amidohydrolase | N-Acetyl-D-galactosamine 6-phosphate + H2O -> Acetate + D-galactosamine-6-phosphate | cytosol | 3.5.1.25 | BQ2679_RS03270 | -
AHEXASE3: Hexosaminidase | N,N-diacetylchitobiose + H2O <-> 2 N-acetyl-D-glucosamine | cytosol | 3.2.1.52 | BQ2679_RS01360 | -
UAGDP: UDP-N-Acetylglucosamine Diphosphorylase | N-Acetyl-D-glucosamine 1-phosphate + H+ + UTP -> Diphosphate + UDP-N-acetyl-alpha-D-glucosamine(2-) | cytosol | 2.7.7.23 | BQ2679_RS07480 and BQ2679_RS07480 | -
UAG2E: UDP-N-acetylglucosamine 2-epimerase | UDP-N-acetyl-alpha-D-glucosamine(2-) <-> UDP-N-acetyl-D-mannosamine | cytosol | 5.1.3.14 | - | -
UACMAMAT: beta-1,4-N-acetylmannosaminyltransferase | UDP-N-acetyl-D-mannosamine + Undecaprenyl diphospho N-acetyl-glucosamine <-> N-Acetyl-beta-D-mannosaminyl-1,4-N-acetyl-D- glucosaminyldiphosphoundecaprenol + H+ + UDP | cytosol | 2.4.1.187 | - | -
UAG4E: UDP-N-Acetylglucosamine 4-Epimerase | UDP-N-acetyl-alpha-D-glucosamine(2-) <-> UDP-N-acetyl-D-galactosamine(2-) | cytosol | 5.1.3.7 | - | -
UAGAAT: UDP-N-acetylglucosamine acyltransferase | (R)-3-Hydroxytetradecanoyl-[acyl-carrier protein] + UDP-N-acetyl-alpha-D-glucosamine(2-) <-> acyl carrier protein + UDP-3-O-(3-hydroxytetradecanoyl)-N-acetylglucosamine | cytosol | 2.3.1.129 | BQ2679_RS01165 or BQ2679_RS03925 | -
UAGCVT_r: UDP-N-acetylglucosamine 1-carboxyvinyltransferase (EC 2.5.1.7) | Phosphoenolpyruvate + UDP-N-acetyl-alpha-D-glucosamine(2-) <-> phosphate + UDP-N-acetyl-3-O-(1-carboxyvinyl)-D-glucosamine | cytosol | 2.5.1.7 | BQ2679_RS03470 or BQ2679_RS07800 | -
UDPGALM: UDPgalactopyranose mutase | UDP-D-galactose(2-) -> UDP-D-galacto-1,4-furanose | cytosol | 5.4.99.9 | BQ2679_RS03015 | -